Organism: Penicillium steckii. Proteins placed by automatic annotation (unreviewed entries).

Sub-pathway: (R)-pantoate from 3-methyl-2-oxobutanoate
Step 1 of 2: 3-methyl-2-oxobutanoate hydroxymethyltransferase (EC 2.1.2.11). Genes: PENSTE_c009G01294 (A0A1V6TA55)
  (6R)-5,10-methylene-5,6,7,8-tetrahydrofolate + 3-methyl-2-oxobutanoate + H2O = 2-dehydropantoate + (6S)-5,6,7,8-tetrahydrofolate [RHEA:11824]

Sub-pathway: (R)-pantothenate from (R)-pantoate and beta-alanine
Step 1 of 1: pantoate--beta-alanine ligase (AMP-forming) (EC 6.3.2.1). Genes: PENSTE_c001G02507 (A0A1V6U081)
  (R)-pantoate + beta-alanine + ATP = (R)-pantothenate + AMP + diphosphate + H(+) [RHEA:10912]

Pathway: (R)-pantothenate biosynthesis (cofactor biosynthesis) in Penicillium steckii.
